Photosynthesis > photophosphorylation > ATP synthase complex > peripheral CF1 subcomplex > subunit delta
Triticum aestivum, MapMan bin assignment (PLAZA 5.0)

Identifier: 1.1.9.2.4
Parent bin: Photosynthesis > photophosphorylation > ATP synthase complex > peripheral CF1 subcomplex

Genes assigned to this bin (2):
- LOC123128356 (ATP synthase delta chain, chloroplastic)
- LOC123145464 (ATP synthase delta chain, chloroplastic)
